Organism: Crenobacter caeni. Proteins placed by automatic annotation (unreviewed entries).

Sub-pathway: iminoaspartate from L-aspartate (oxidase route)
Step 1 of 1: L-aspartate oxidase (EC 1.4.3.16). Genes: nadB (GZH52_16455, A0A6B2KWI0)
  L-aspartate + O2 = iminosuccinate + H2O2 [RHEA:25876]

Sub-pathway: nicotinate D-ribonucleotide from nicotinate
Step 1 of 1: nicotinate phosphoribosyltransferase (EC 6.3.4.21). Genes: pncB (GZH52_05060, A0A6B2KPV3)
  5-phospho-alpha-D-ribose 1-diphosphate + nicotinate + ATP + H2O = nicotinate beta-D-ribonucleotide + ADP + phosphate + diphosphate [RHEA:36163]

Sub-pathway: nicotinate D-ribonucleotide from quinolinate
Step 1 of 1: nicotinate-nucleotide diphosphorylase (carboxylating) (EC 2.4.2.19). Genes: GZH52_08475 (A0A6B2KRH9)
  nicotinate beta-D-ribonucleotide + CO2 + diphosphate = quinolinate + 5-phospho-alpha-D-ribose 1-diphosphate + 2 H(+) [RHEA:12733]

Sub-pathway: deamido-NAD(+) from nicotinate D-ribonucleotide
Step 1 of 1: nicotinate-nucleotide adenylyltransferase (EC 2.7.7.18). Genes: nadD (GZH52_12760, A0A6B2KU35)
  nicotinate beta-D-ribonucleotide + ATP + H(+) = deamido-NAD(+) + diphosphate [RHEA:22860]

Sub-pathway: NAD(+) from deamido-NAD(+) (L-Gln route)
Step 1 of 1: NAD(+) synthase (glutamine-hydrolyzing) (EC 6.3.5.1). Genes: nadE (GZH52_03055, A0A6B2KP83)
  deamido-NAD(+) + L-glutamine + ATP + H2O = L-glutamate + AMP + diphosphate + NAD(+) + H(+) [RHEA:24384]

Not placed at a step:
Other members. Genes: nadA (GZH52_02250, A0A6B2KN89)

Pathway: NAD(+) biosynthesis (cofactor biosynthesis) in Crenobacter caeni.
